One subsystem of AGORA2 Eisenbergiella tayi ERR1022439, a genome-scale metabolic model of Eisenbergiella tayi ERR1022439, version 2.01: 4 reactions and 47 genes.

1. b-galactosidase, EC 3.2.1.23
   Water + Lactose -> D-Galactose + D-glucose  (cytosol)
   Genes: ERR1022439.contigs.RAST.CDS.5689 or ERR1022439.contigs.RAST.CDS.2943 or ERR1022439.contigs.RAST.CDS.6842 or ERR1022439.contigs.RAST.CDS.1456 or ERR1022439.contigs.RAST.CDS.6750 or ERR1022439.contigs.RAST.CDS.2961 or ERR1022439.contigs.RAST.CDS.6973 or ERR1022439.contigs.RAST.CDS.6939 or ERR1022439.contigs.RAST.CDS.2992 or ERR1022439.contigs.RAST.CDS.724 or ERR1022439.contigs.RAST.CDS.2265 or ERR1022439.contigs.RAST.CDS.5629 or ERR1022439.contigs.RAST.CDS.3051 or ERR1022439.contigs.RAST.CDS.4946 or ERR1022439.contigs.RAST.CDS.7095 or ERR1022439.contigs.RAST.CDS.4242 or ERR1022439.contigs.RAST.CDS.3774 or ERR1022439.contigs.RAST.CDS.4941 or ERR1022439.contigs.RAST.CDS.1533 or ERR1022439.contigs.RAST.CDS.199 or ERR1022439.contigs.RAST.CDS.4945 or ERR1022439.contigs.RAST.CDS.6401 or ERR1022439.contigs.RAST.CDS.4967 or ERR1022439.contigs.RAST.CDS.4942 or ERR1022439.contigs.RAST.CDS.4980 or ERR1022439.contigs.RAST.CDS.401 or ERR1022439.contigs.RAST.CDS.1041 or ERR1022439.contigs.RAST.CDS.3461 or ERR1022439.contigs.RAST.CDS.5817 or ERR1022439.contigs.RAST.CDS.7637 or ERR1022439.contigs.RAST.CDS.6974 or ERR1022439.contigs.RAST.CDS.6867 or ERR1022439.contigs.RAST.CDS.3194 or ERR1022439.contigs.RAST.CDS.6841 or ERR1022439.contigs.RAST.CDS.1922 or ERR1022439.contigs.RAST.CDS.2830 or ERR1022439.contigs.RAST.CDS.6374 or ERR1022439.contigs.RAST.CDS.2157 or ERR1022439.contigs.RAST.CDS.6489 or ERR1022439.contigs.RAST.CDS.1450 or ERR1022439.contigs.RAST.CDS.6717 or ERR1022439.contigs.RAST.CDS.5893

2. Galactokinase, EC 2.7.1.6
   ATP + D-Galactose -> ADP + D-galactopyranose 1-phosphate + proton  (cytosol)
   Genes: ERR1022439.contigs.RAST.CDS.3222 or ERR1022439.contigs.RAST.CDS.7181

3. Galactose-1-Phosphate Uridylyltransferase, EC 2.7.7.10, 2.7.7.64
   D-galactopyranose 1-phosphate + proton + UTP <-> Diphosphate + UDP-D-galactose(2-)  (cytosol)
   Genes: ERR1022439.contigs.RAST.CDS.7183

4. UDPglucose 4-Epimerase, EC 5.1.3.2
   UDPglucose <-> UDP-D-galactose(2-)  (cytosol)
   Genes: ERR1022439.contigs.RAST.CDS.2643 or ERR1022439.contigs.RAST.CDS.563

Subsystem: Galactose metabolism